Cell cycle organisation > mitosis and meiosis > meiotic recombination > meiotic crossover > class I interference-sensitive crossover pathway > pachytene checkpoint protein (PCH2/CRC1)
Schrenkiella parvula, MapMan bin assignment (PLAZA 5.0)

Identifier: 13.3.5.5.1.7
Parent bin: Cell cycle organisation > mitosis and meiosis > meiotic recombination > meiotic crossover > class I interference-sensitive crossover pathway

Genes assigned to this bin (1):
- Sp7g22690
